Lipid IV(A) biosynthesis in Camellia sinensis

Class: Glycolipid biosynthesis. Proteins placed by automatic annotation (unreviewed entries).

Sub-pathway: lipid IV(A) from (3R)-3-hydroxytetradecanoyl-[acyl-carrier-protein] and UDP-N-acetyl-alpha-D-glucosamine
Step 2 of 6: UDP-3-O-acyl-N-acetylglucosamine deacetylase (EC 3.5.1.108). Genes: HYC85_015923 (A0A7J7GZH2)
  a UDP-3-O-[(3R)-3-hydroxyacyl]-N-acetyl-alpha-D-glucosamine + H2O = a UDP-3-O-[(3R)-3-hydroxyacyl]-alpha-D-glucosamine + acetate [RHEA:67816]

Not placed at a step:
Other members. Genes: HYC85_014846 (A0A7J7H7N4)
